Chorismate biosynthesis in Nonomuraea longispora

Class: Metabolic intermediate biosynthesis. Proteins placed by automatic annotation (unreviewed entries).

Sub-pathway: chorismate from D-erythrose 4-phosphate and phosphoenolpyruvate
Step 1 of 7: 3-deoxy-7-phosphoheptulonate synthase (EC 2.5.1.54). Genes: E1267_31500 (A0A4R4N5M6), E1267_05440 (A0A4V2XLE8)
  D-erythrose 4-phosphate + phosphoenolpyruvate + H2O = 7-phospho-2-dehydro-3-deoxy-D-arabino-heptonate + phosphate [RHEA:14717]
Step 2 of 7: 3-dehydroquinate synthase (EC 4.2.3.4). Genes: aroB (E1267_36375, A0A4R4MUK2)
  7-phospho-2-dehydro-3-deoxy-D-arabino-heptonate = 3-dehydroquinate + phosphate [RHEA:21968]
Step 3 of 7: 3-dehydroquinate dehydratase (EC 4.2.1.10). Genes: aroQ (E1267_36380, A0A4V2XIS3)
  3-dehydroquinate = 3-dehydroshikimate + H2O [RHEA:21096]
Step 5 of 7: shikimate kinase (EC 2.7.1.71). Genes: aroK (E1267_36370, A0A4R4MWV0)
  shikimate + ATP = 3-phosphoshikimate + ADP + H(+) [RHEA:13121]
Step 6 of 7: 3-phosphoshikimate 1-carboxyvinyltransferase (EC 2.5.1.19). Genes: aroA (E1267_27375, A0A4R4N2Z8)
  3-phosphoshikimate + phosphoenolpyruvate = 5-O-(1-carboxyvinyl)-3-phosphoshikimate + phosphate [RHEA:21256]
Step 7 of 7: chorismate synthase (EC 4.2.3.5). Genes: aroC (E1267_36365, A0A4R4MYS1)
  5-O-(1-carboxyvinyl)-3-phosphoshikimate = chorismate + phosphate [RHEA:21020]
